DNA damage response > DNA damage sensing and signalling > DNA damage checkpoint activation > 9-1-1 DNA damage sensor complex > component HUS1
Zoysia japonica ssp. nagirizaki, MapMan bin assignment (PLAZA 5.0)

Identifier: 14.1.3.2.3
Parent bin: DNA damage response > DNA damage sensing and signalling > DNA damage checkpoint activation > 9-1-1 DNA damage sensor complex

Genes assigned to this bin (2):
- Zjn_sc00004.1.g05160.1.am.mk
- Zjn_sc04270.1.g00010.1.am.mk
